Path2Models BMID000000141880: Reactions with no subsystem (part 1 of 5)
Organism: Mycobacterium ulcerans (strain Agy99)
678 reactions and 428 genes.

reaction | equation | compartment | EC | gene rule | PMID
MNXR15262_i: R03157 | CoA + ATP + 3-hydroxypropanoate <=> 3-hydroxypropanoyl-CoA(4-) + ADP + phosphate | intracellular | 3.1.2.4, 6.2.1.- | MUL_1546 or MUL_4803 | -
MNXR14767_i: Cystathionine L-homocysteine-lyase (deaminating) | H2O + cystathionine <=> homocysteine zwitterion + NH4(+) + pyruvate | intracellular | 4.4.1.8 | MUL_2727 | -
MNXR57681_i | pyrazinecarboxamide + H2O <=> pyrazine-2-carboxylate + NH4(+) | intracellular | 3.5.1.-, 3.5.1.19 | MetaCyc_GCUY_2417_MONOMER | -
MNXR21397_i | H(+) + diphosphate(3-) + N-acetylmuramoyl-L-alanyl-D-isoglutaminyl-N-(β-D-asparaginyl)-L-lysyl-D-alanyl-D-alanine-diphosphoundecaprenyl-N-acetylglucosamine + AMP <=> N-acetylmuramoyl-L-alanyl-D-isoglutaminyl-N-(β-D-asparatyl)-L-lysyl-D-alanyl-D-alanine-diphosphoundecaprenyl-N-acetylglucosamine + NH4(+) + ATP | intracellular | 6.3.1.- | MetaCyc_GCUY_3691_MONOMER | -
MNXR35946_i: Monocarboxylic acid amide amidohydrolase | H2O + monocarboxylic acid amide <=> H(+) + NH4(+) + fatty acid anion | intracellular | 3.5.1.4 | MetaCyc_GCUY_2234_MONOMER or MetaCyc_GCUY_3751_MONOMER or MetaCyc_GCUY_4578_MONOMER | -
MNXR59173_i: Carboxylic-ester hydrolase | H(+) + fatty acid anion + a primary alcohol <=> carboxylic ester + H2O | intracellular | 3.1.1.1 | MetaCyc_GCUY_2421_MONOMER or MetaCyc_GCUY_3896_MONOMER | -
MNXR10704_i: Acyl-CoA hydrolase | H2O + acyl-CoA <=> H(+) + CoA + fatty acid anion | intracellular | 3.1.2.18, 3.1.2.19, 3.1.2.20 | MetaCyc_GCUY_1769_MONOMER or MetaCyc_GCUY_3384_MONOMER | -
MNXR61872_i | H2O + an N-acylated aliphatic-L-amino acid <=> fatty acid anion + an aliphatic L-amino acid | intracellular | 3.5.1.14 | MetaCyc_GCUY_2816_MONOMER | -
MNXR7278_i: glycine:NAD+ oxidoreductase (deaminating) | H2O + glycine + NAD(+) <=> H(+) + NADH(2-) + NH4(+) + glyoxylate | intracellular | 1.4.1.1, 1.4.1.10 | MetaCyc_GCUY_3189_MONOMER | -
MNXR3074_i | D-threo-isocitrate(3-) <=> succinate(2-) + glyoxylate | intracellular | 4.1.3.1 | - | -
MNXR56677_i: succinate:acceptor oxidoreductase | AH2 + fumarate(2-) <=> succinate(2-) + an oxidized electron acceptor | intracellular | 1.3.99.1 | MUL_1171 or MUL_1172 or MUL_1367 or MUL_1368 or MUL_1369 or MUL_1370 or MetaCyc_GCUY_1546_MONOMER | -
MNXR57578_i | 2 H(+) + 2-iminoacetate + 5'-deoxyadenosine + L-methionine zwitterion + 4-methylphenol + an oxidized electron acceptor <=> S-adenosyl-L-methionine + AH2 + L-tyrosine zwitterion | intracellular | 4.1.99.19 | - | -
_1.14.99.30-RXN: 1.14.99.30-RXN | neurosporene + dioxygen + AH2 <=> lycopene + 2 H2O + an oxidized electron acceptor | intracellular | - | - | -
MNXR62460_i | AH2 + 3-sulfonatopyruvate(2-) <=> 3-sulfonatolactate(2-) + an oxidized electron acceptor | intracellular | 1.1.1.- | - | -
MNXR63994_i | AH2 + (S)-DNPA <=> 5-Deoxodihydrokalafungin + an oxidized electron acceptor | intracellular | - | - | -
MNXR63433_i | AH2 + neurosporene <=> all-trans-zeta-carotene + an oxidized electron acceptor | intracellular | 1.3.99.- | - | -
MNXR61632_i | 3-oxosteroid + an oxidized electron acceptor <=> a 3-oxo-D1-steroid + AH2 | intracellular | 1.3.99.4 | MetaCyc_GCUY_538_MONOMER or MetaCyc_GCUY_4213_MONOMER | -
MNXR62402_i | CDP + AH2 <=> H2O + dCDP + an oxidized electron acceptor | intracellular | 1.17.4.- | - | -
MNXR62038_i | chloroacetaldehyde + AH2 <=> 2-chloroethanol + an oxidized electron acceptor | intracellular | 1.1.99.- | - | -
MNXR62454_i | AH2 + prephenate <=> dehydroprephenate + an oxidized electron acceptor | intracellular | - | - | -
MNXR21674_i | H(+) + dehydroprephenate <=> CO(2) + H2O + 3-(cyclohexa-1,3-dien-1-yl)-2-oxopropanoate | intracellular | - | - | -
MNXR62455_i | AH2 + 3-(cyclohexa-1,3-dien-1-yl)-2-oxopropanoate <=> an oxidized electron acceptor + 3-[(1S)-cyclohex-3-en-1-yl)]-2-oxopropanoate | intracellular | - | - | -
MNXR61456_i | 2 H2O + an oleoyl-[acp] + an oxidized electron acceptor <=> AH2 + dioxygen + a stearoyl-[acp] | intracellular | 1.14.19.2 | MetaCyc_GCUY_383_MONOMER or MetaCyc_GCUY_635_MONOMER | -
MNXR64053_i | a 3-oxo-arachidoyl-[acp] + CoA + CO(2) <=> a stearoyl-[acp] + malonyl-CoA | intracellular | 2.3.1.- | - | -
MNXR23934_i | H(+) + NADH(2-) + a trans-octadec-2-enoyl-[acp] <=> a stearoyl-[acp] + NAD(+) | intracellular | 1.3.1.9 | - | -
MNXR63775_i | H2O + a stearoyl-[acp] <=> H(+) + stearate + holo-[acyl-carrier protein] | intracellular | 3.1.2.14 | - | -
MNXR37468_i | CoA + CO(2) + holo-[acyl-carrier protein] + 2-heptyl-4-quinolone <=> anthraniloyl-CoA(4-) + a 3-oxo-decanoyl-[acp] | intracellular | - | - | -
MNXR37882_i | CO(2) + a 3-oxo-decanoyl-[acp] + holo-[acyl-carrier protein] <=> an octanoyl-[acp] + a malonyl-[acp] | intracellular | 2.3.1.41 | - | -
MNXR23869_i | H(+) + NADPH + a trans oct-2-enoyl-[acp] <=> NADP(+) + an octanoyl-[acp] | intracellular | 1.3.1.39 | - | -
MNXR23950_i | H(+) + NADH(2-) + a trans oct-2-enoyl-[acp] <=> an octanoyl-[acp] + NAD(+) | intracellular | 1.3.1.9 | - | -
MNXR63989_i | an octanoyl-[acp] + lipoylprotein <=> a [lipoyl-carrier protein] N6-octanoyl-L-lysine + holo-[acyl-carrier protein] | intracellular | 2.3.1.181 | MetaCyc_GCUY_1521_MONOMER | -
MNXR63990_i | 2 5'-deoxyadenosine + 2 L-methionine zwitterion + a [lipoyl-carrier protein] N6-lipoyl-L-lysine <=> 2 S-adenosyl-L-methionine + a [lipoyl-carrier protein] N6-octanoyl-L-lysine + 2 hydrogen sulfide | intracellular | 2.8.1.8 | MetaCyc_GCUY_1520_MONOMER | -
MNXR441_i: S-adenosyl-L-methionine:(E)-prop-1-ene-1,2,3-tricarboxylate 2'-O-methyltransferase | trans-aconitate(3-) + S-adenosyl-L-methionine <=> S-adenosyl-L-homocysteine + (2E)-3-(methoxycarbonyl)pent-2-enedioate(2-) | intracellular | 2.1.1.144 | MetaCyc_GCUY_1398_MONOMER | -
MNXR32316_i | H(+) + S-adenosyl-L-homocysteine + acetate + precorrin-6A <=> precorrin-5(8-) + S-adenosyl-L-methionine + H2O | intracellular | 2.1.1.152 | MetaCyc_GCUY_4528_MONOMER | -
MNXR59168_i: S-adenosyl-L-methionine:tRNA 5-methylaminomethyl-2-thiouridine methyltransferase | H(+) + S-adenosyl-L-homocysteine + tRNA containing 5-methylaminomethyl-2-thiouridylate <=> S-adenosyl-L-methionine + a tRNA containing 5-aminomethyl-2-thiouridine | intracellular | 2.1.1.61 | MetaCyc_GCUY_2096_MONOMER | -
MNXR57577_i | 3 H(+) + 5'-deoxyadenosine + formate + L-methionine zwitterion + 4-amino-2-methyl-5-phosphonatomethylpyrimidine(2-) + carbon monoxide <=> S-adenosyl-L-methionine + 5-amino-1-(5-phosphonato-D-ribosyl)imidazol-3-ium | intracellular | 4.1.99.17 | - | -
MNXR62389_i | S-adenosyl-L-homocysteine + malonyl-CoA methyl ester <=> S-adenosyl-L-methionine + malonyl-CoA | intracellular | 2.1.1.197 | - | -
MNXR63992_i | 8 CoA + 8 CO(2) + octaketide <=> a polyketide synthase containing an [acp] domain + 8 malonyl-CoA | intracellular | 2.3.1.- | - | -
MNXR24483_i | a C87-trans-keto-mycolate-[pks13-c-ppb] + D-mannopyranosyl-1-phosphoheptaprenol <=> 6-O-trans-keto-mycolyl-β-D-mannopyranosyl-1-phosphoheptaprenol + a polyketide synthase containing an [acp] domain | intracellular | - | - | -
MNXR24574_i | 6-O-trans-keto-mycolyl-β-D-mannopyranosyl-1-phosphoheptaprenol + alpha,alpha-trehalose 6-phosphate(2-) <=> 6-O-trans-keto-mycolyl-trehalose-6-phosphate + D-mannopyranosyl-1-phosphoheptaprenol | intracellular | - | - | -
MNXR24436_i | trehalose-trans-keto-mono-mycolate + phosphate <=> 6-O-trans-keto-mycolyl-trehalose-6-phosphate + H2O | intracellular | 3.1.3.12 | - | -
MNXR24573_i | 6-O-cis-keto-mycolyl-β-D-mannopyranosyl-1-phosphoheptaprenol + alpha,alpha-trehalose 6-phosphate(2-) <=> 6-O-cis-keto-mycolyl-trehalose-6-phosphate + D-mannopyranosyl-1-phosphoheptaprenol | intracellular | - | - | -
MNXR24435_i | trehalose-cis-keto-mono-mycolate + phosphate <=> 6-O-cis-keto-mycolyl-trehalose-6-phosphate + H2O | intracellular | 3.1.3.12 | - | -
MNXR24479_i | a C78-α-mycolate-[pks13-c-ppb] + D-mannopyranosyl-1-phosphoheptaprenol <=> 6-O-mycolyl-β-D-mannopyranosyl-1-phosphoheptaprenol + a polyketide synthase containing an [acp] domain | intracellular | - | - | -
MNXR24570_i | 6-O-mycolyl-trehalose-6-phosphate + D-mannopyranosyl-1-phosphoheptaprenol <=> 6-O-mycolyl-β-D-mannopyranosyl-1-phosphoheptaprenol + alpha,alpha-trehalose 6-phosphate(2-) | intracellular | - | - | -
MNXR24571_i | 6-O-cis-methoxy-mycolyl-β-D-mannopyranosyl-1-phosphoheptaprenol + alpha,alpha-trehalose 6-phosphate(2-) <=> 6-O-cis-methoxy-mycolyl-trehalose-6-phosphate + D-mannopyranosyl-1-phosphoheptaprenol | intracellular | - | - | -
MNXR24433_i | trehalose-cis-methoxy-mono-mycolate + phosphate <=> 6-O-cis-methoxy-mycolyl-trehalose-6-phosphate + H2O | intracellular | 3.1.3.12 | - | -
MNXR24572_i | 6-O-trans-methoxy-mycolyl-β-D-mannopyranosyl-1-phosphoheptaprenol + alpha,alpha-trehalose 6-phosphate(2-) <=> 6-O-trans-methoxy-mycolyl-trehalose-6-phosphate + D-mannopyranosyl-1-phosphoheptaprenol | intracellular | - | - | -
MNXR24434_i | trehalose-trans-methoxy-mono-mycolate + phosphate <=> 6-O-trans-methoxy-mycolyl-trehalose-6-phosphate + H2O | intracellular | 3.1.3.12 | - | -
MNXR24482_i | a C86-cis-keto-mycolate-[pks13-c-ppb] + D-mannopyranosyl-1-phosphoheptaprenol <=> 6-O-cis-keto-mycolyl-β-D-mannopyranosyl-1-phosphoheptaprenol + a polyketide synthase containing an [acp] domain | intracellular | - | - | -
MNXR24383_i | H2O + a polyketide synthase containing an [acp] domain + 4-(3'-acetyl-5'-hydroxy-4'-oxo-1',4'-dihydronapthalen-2'-yl)-3-oxobutanoate <=> a (3'-hydroxy-2'-(3''-oxobutanoyl)phenyl)-3,5-dioxohexanethioate-[PKS-acp] | intracellular | 4.-.-.- | - | -
MNXR24382_i | a (1',5'-dihydroxy-3'-oxo-2'-(3''-oxobutanoyl)cyclohexyl)-3,5-dioxohexanethioate-[PKS-acp] <=> a (3'-hydroxy-2'-(3''-oxobutanoyl)phenyl)-3,5-dioxohexanethioate-[PKS-acp] + 2 H2O | intracellular | 4.2.1.- | - | -
MNXR24480_i | a C85-cis-methoxy-mycolate-[pks13-c-ppb] + D-mannopyranosyl-1-phosphoheptaprenol <=> 6-O-cis-methoxy-mycolyl-β-D-mannopyranosyl-1-phosphoheptaprenol + a polyketide synthase containing an [acp] domain | intracellular | - | - | -
MNXR24481_i | a C86-trans-methoxy-mycolate-[pks13-c-ppb] + D-mannopyranosyl-1-phosphoheptaprenol <=> 6-O-trans-methoxy-mycolyl-β-D-mannopyranosyl-1-phosphoheptaprenol + a polyketide synthase containing an [acp] domain | intracellular | - | - | -
MNXR61944_i | H(+) + NADH(2-) + acetyl-CoA(4-) + NADPH + malonyl-CoA <=> CoA + CO(2) + acyl-CoA + NADP(+) + NAD(+) | intracellular | 2.3.1.86 | MetaCyc_GCUY_424_MONOMER or MetaCyc_GCUY_835_MONOMER or MetaCyc_GCUY_1128_MONOMER or MetaCyc_GCUY_1141_MONOMER or MetaCyc_GCUY_1373_MONOMER or MetaCyc_GCUY_1605_MONOMER or MetaCyc_GCUY_1830_MONOMER or MetaCyc_GCUY_2168_MONOMER or MetaCyc_GCUY_2170_MONOMER or MetaCyc_GCUY_2174_MONOMER or MetaCyc_GCUY_2186_MONOMER or MetaCyc_GCUY_3063_MONOMER or MetaCyc_GCUY_3995_MONOMER or MetaCyc_GCUY_4161_MONOMER or MetaCyc_GCUY_4185_MONOMER or MetaCyc_GCUY_4191_MONOMER or MetaCyc_GCUY_4241_MONOMER or MetaCyc_GCUY_4741_MONOMER or MetaCyc_GCUY_4891_MONOMER or MetaCyc_GCUY_4915_MONOMER or MetaCyc_GCUY_4943_MONOMER or MetaCyc_GCUY_5008_MONOMER or MetaCyc_GCUY_5069_MONOMER | -
MNXR22988_i | diphosphate(3-) + AMP + acyl-CoA <=> CoA + ATP + oleate | intracellular | 6.2.1.3 | MetaCyc_GCUY_424_MONOMER or MetaCyc_GCUY_554_MONOMER or MetaCyc_GCUY_835_MONOMER or MetaCyc_GCUY_1128_MONOMER or MetaCyc_GCUY_1141_MONOMER or MetaCyc_GCUY_1297_MONOMER or MetaCyc_GCUY_1299_MONOMER or MetaCyc_GCUY_1373_MONOMER or MetaCyc_GCUY_1605_MONOMER or MetaCyc_GCUY_1830_MONOMER or MetaCyc_GCUY_1891_MONOMER or MetaCyc_GCUY_2168_MONOMER or MetaCyc_GCUY_2170_MONOMER or MetaCyc_GCUY_2174_MONOMER or MetaCyc_GCUY_2186_MONOMER or MetaCyc_GCUY_3063_MONOMER or MetaCyc_GCUY_3413_MONOMER or MetaCyc_GCUY_3563_MONOMER or MetaCyc_GCUY_3971_MONOMER or MetaCyc_GCUY_3995_MONOMER or MetaCyc_GCUY_4014_MONOMER or MetaCyc_GCUY_4161_MONOMER or MetaCyc_GCUY_4185_MONOMER or MetaCyc_GCUY_4191_MONOMER or MetaCyc_GCUY_4241_MONOMER or MetaCyc_GCUY_4741_MONOMER or MetaCyc_GCUY_4891_MONOMER or MetaCyc_GCUY_4915_MONOMER or MetaCyc_GCUY_4943_MONOMER or MetaCyc_GCUY_5008_MONOMER or MetaCyc_GCUY_5069_MONOMER | -
RXN-9917 | oleate + CoA + ATP <=> acyl-CoA + diphosphate(3-) + AMP | intracellular | - | - | -
RXN-10968 | 1-(5-phospho-D-ribosyl)-ATP + diphosphate(3-) <=> ATP + 5-phosphoribosyl diphosphate | intracellular | - | MetaCyc_GCUY_2506_MONOMER | -
MNXR19589_i | diphosphate(3-) + UDP-sugar <=> UTP (3-) + a sugar-1-phosphate | intracellular | 2.7.7.64 | - | -
MNXR14429_i | H(+) + 2 H(+) + UMP(2-) + 2 phosphate <=> UTP (3-) + 2 H2O | intracellular | 3.1.3.2, 3.6.1.29, 3.6.1.5 | - | -
MNXR24364_i | H2O + an oxidized flavodoxin + dUTP(3-) <=> UTP (3-) + a reduced flavodoxin | intracellular | - | - | -
MNXR24363_i | H2O + dCTP(3-) + an oxidized flavodoxin <=> a reduced flavodoxin + CTP(3-) | intracellular | - | - | -
MNXR24365_i | H2O + dATP + an oxidized flavodoxin <=> ATP + a reduced flavodoxin | intracellular | - | - | -
MNXR24366_i | H2O + dGTP(3-) + an oxidized flavodoxin <=> a reduced flavodoxin + GTP | intracellular | - | - | -
MNXR9881_i | 2 H2O + CTP(3-) <=> H(+) + 2 H(+) + CMP + 2 phosphate | intracellular | 3.6.1.5 | - | -
MNXR55232_i | 2-Amino-4-hydroxy-6-hydroxymethyl-7,8-dihydropteridine diphosphate + 4-(β-D-ribofuranosyl)aminobenzene-5'-phosphate <=> 2 H(+) + diphosphate(3-) + 7,8-H2pterin-6-yl-methyl-4-(β-D-ribofuranosyl)aminobenzene 5'-phosphate | intracellular | - | MetaCyc_GCUY_1142_MONOMER or MetaCyc_GCUY_4305_MONOMER | -
MNXR20784_i | H(+) + canavaninosuccinate + diphosphate(3-) + AMP <=> O-ureidohomoserine + ATP + L-aspartate(1-) | intracellular | 6.3.4.5 | MetaCyc_GCUY_1820_MONOMER | -
MNXR23556_i | carbamoyl phosphate(2-) + L-canaline <=> O-ureidohomoserine + phosphate | intracellular | 2.1.3.- | MetaCyc_GCUY_1818_MONOMER | -
MNXR55084_i | H(+) + succinate(2-) + Iminoaspartate <=> L-aspartate(1-) + fumarate(2-) | intracellular | 1.4.3.-, 1.4.3.16 | MetaCyc_GCUY_1739_MONOMER | -
MNXR22505_i | L-canavanine + fumarate(2-) <=> canavaninosuccinate | intracellular | 4.3.2.1 | MetaCyc_GCUY_1821_MONOMER | -
MNXR52112_i | succinate(2-) + a menaquinone <=> a menaquinol + fumarate(2-) | intracellular | 1.3.5.4 | - | -
MNXR63934_i | protoporphyrinogen(2-) + 3 a menaquinone <=> 3 a menaquinol + Protoporphyrin | intracellular | 1.3.5.3 | - | -
MNXR52452_i | a menaquinol + oxaloacetate <=> a menaquinone + (S)-malate | intracellular | 1.1.5.4 | MetaCyc_GCUY_2272_MONOMER | -
MAL-DEH-GLYOX-RXN | (S)-malate + NAD(+) <=> H(+) + oxaloacetate + NADH(2-) | intracellular | - | MetaCyc_GCUY_4603_MONOMER | -
MNXR15207_i: 2-Propyn-1-al:NAD+ oxidoreductase | H2O + prop-2-ynal + NAD(+) <=> 2 H(+) + NADH(2-) + propynoate | intracellular | 1.2.1.3 | MUL_0477 or MUL_0494 or MUL_1122 or MUL_1416 or MUL_2647 or MUL_4760 | -
MNXR4132_i: pyruvate:NAD+ 2-oxidoreductase (CoA-acetylating) | CoA + pyruvate + NAD(+) <=> NADH(2-) + CO(2) + acetyl-CoA(4-) | intracellular | 1.2.1.-, 1.2.1.51, 1.2.4.1, 1.8.1.4, 2.3.1.12 | MUL_1308 or MUL_2214 or MUL_2668 or MUL_3773 or MUL_3774 or MUL_3775 or MUL_3912 or MetaCyc_GCUY_3903_MONOMER or MetaCyc_GCUY_3904_MONOMER | -
MNXR48676_i: Acetyl-CoA:carbon-dioxide ligase (ADP-forming) | acetyl-CoA(4-) + Carboxybiotin-carboxyl-carrier protein <=> malonyl-CoA(5-) + Holo-[carboxylase] | intracellular | 6.4.1.2 | MUL_0237 or MUL_2637 or MUL_3779 | -
MNXR48675_i: biotin-carboxyl-carrier-protein:carbon-dioxide ligase (ADP-forming) | ATP + bicarbonate + Holo-[carboxylase] <=> Carboxybiotin-carboxyl-carrier protein + ADP + phosphate | intracellular | 6.3.4.14 | MUL_2637 or MUL_3779 or MUL_0237 | -
R10219_i: Tetrahydrosarcinapterin + Acetyl-CoA <=> 5-Methyl-H4SPT + CoA + CO | 5,6,7,8-tetrahydrosarcinapterin + acetyl-CoA(4-) <=> 5-methyltetrahydrosarcinapterin(4-) + CoA + carbon monoxide(1+) | intracellular | 2.3.1.- | MUL_0115 or MUL_0116 or MUL_0587 or MUL_0588 | -
MNXR61851_i | CoA + acetoacetyl-CoA <=> 2 acetyl-CoA(4-) | intracellular | 2.3.1.9 | MetaCyc_GCUY_3538_MONOMER or MetaCyc_GCUY_402_MONOMER or MetaCyc_GCUY_487_MONOMER or MetaCyc_GCUY_1348_MONOMER or MetaCyc_GCUY_3146_MONOMER or MetaCyc_GCUY_4060_MONOMER or MetaCyc_GCUY_4198_MONOMER or MetaCyc_GCUY_4222_MONOMER or MetaCyc_GCUY_4234_MONOMER or MetaCyc_GCUY_4809_MONOMER | -
MNXR61995_i | CoA + 3-oxo-fatty acyl-CoA(4-) <=> acetyl-CoA(4-) + a 2,3,4-saturated fatty acyl CoA | intracellular | 2.3.1.16 | MetaCyc_GCUY_549_MONOMER | -
MNXR61857_i | an oxidized electron-transfer flavoprotein + a 2,3,4-saturated fatty acyl CoA <=> a reduced electron-transfer flavoprotein + a trans-2-enoyl-CoA | intracellular | 1.3.8.- | MetaCyc_GCUY_511_MONOMER or MetaCyc_GCUY_514_MONOMER or MetaCyc_GCUY_552_MONOMER or MetaCyc_GCUY_553_MONOMER or MetaCyc_GCUY_940_MONOMER or MetaCyc_GCUY_1023_MONOMER or MetaCyc_GCUY_1332_MONOMER or MetaCyc_GCUY_1349_MONOMER or MetaCyc_GCUY_1375_MONOMER or MetaCyc_GCUY_1413_MONOMER or MetaCyc_GCUY_1874_MONOMER or MetaCyc_GCUY_2900_MONOMER or MetaCyc_GCUY_2901_MONOMER or MetaCyc_GCUY_2968_MONOMER or MetaCyc_GCUY_3967_MONOMER or MetaCyc_GCUY_3970_MONOMER or MetaCyc_GCUY_3980_MONOMER or MetaCyc_GCUY_3999_MONOMER or MetaCyc_GCUY_4019_MONOMER or MetaCyc_GCUY_4142_MONOMER or MetaCyc_GCUY_4256_MONOMER or MetaCyc_GCUY_4879_MONOMER | -
MNXR20413_i | an oxidized electron-transfer flavoprotein + glutaryl-CoA(5-) <=> a reduced electron-transfer flavoprotein + trans-glutaconyl-CoA | intracellular | 1.3.8.- | - | -
MNXR24757_i | H2O + an oxidized electron-transfer flavoprotein + sarcosine <=> a reduced electron-transfer flavoprotein + glycine + formaldehyde | intracellular | 1.5.8.3 | - | -
MNXR62459_i | an oxidized electron-transfer flavoprotein + a medium-chain 2,3,4-saturated fatty acyl CoA <=> a reduced electron-transfer flavoprotein + a medium-chain trans-2,3-dehydroacyl-CoA | intracellular | 1.3.8.7 | MetaCyc_GCUY_511_MONOMER or MetaCyc_GCUY_514_MONOMER or MetaCyc_GCUY_552_MONOMER or MetaCyc_GCUY_553_MONOMER or MetaCyc_GCUY_940_MONOMER or MetaCyc_GCUY_1023_MONOMER or MetaCyc_GCUY_1332_MONOMER or MetaCyc_GCUY_1349_MONOMER or MetaCyc_GCUY_1375_MONOMER or MetaCyc_GCUY_1413_MONOMER or MetaCyc_GCUY_1874_MONOMER or MetaCyc_GCUY_2900_MONOMER or MetaCyc_GCUY_2901_MONOMER or MetaCyc_GCUY_2968_MONOMER or MetaCyc_GCUY_3967_MONOMER or MetaCyc_GCUY_3970_MONOMER or MetaCyc_GCUY_3980_MONOMER or MetaCyc_GCUY_3999_MONOMER or MetaCyc_GCUY_4019_MONOMER or MetaCyc_GCUY_4142_MONOMER or MetaCyc_GCUY_4256_MONOMER or MetaCyc_GCUY_4879_MONOMER | -
MNXR20180_i | crotonoyl-CoA(4-) + a reduced electron-transfer flavoprotein <=> an oxidized electron-transfer flavoprotein + butanoyl-CoA | intracellular | 1.3.8.1 | - | -
MNXR4427_i: methanol:hydrogen-peroxide oxidoreductase | 2 H2O + formaldehyde <=> methanol + hydrogen peroxide | intracellular | 1.11.1.21, 1.11.1.6, 1.11.1.7 | MUL_3283 or MUL_4291 or MUL_2190 | -
MNXR21513_i | H(+) + a pimelyl-[acp] + methanol <=> a pimelyl-[acp] methyl ester + H2O | intracellular | 3.1.1.85 | - | -
MNXR21512_i | H(+) + an enoylpimelyl-[acp] methyl ester + NADPH <=> a pimelyl-[acp] methyl ester + NADP(+) | intracellular | 1.3.1.10 | MetaCyc_GCUY_1664_MONOMER | -
MNXR24381_i | a (1'-hydroxy-3',5'-dioxo-2'-(3''-oxobutanoyl)cyclohexyl)-3,5-dioxohexanethioate-[PKS-acp] + NADPH <=> a (1',5'-dihydroxy-3'-oxo-2'-(3''-oxobutanoyl)cyclohexyl)-3,5-dioxohexanethioate-[PKS-acp] + NADP(+) | intracellular | 1.3.1.- | MetaCyc_GCUY_319_MONOMER or MetaCyc_GCUY_1713_MONOMER or MetaCyc_GCUY_4947_MONOMER | -
MNXR22677_i | H(+) + N-acetyl-L-2-aminoadipate 6-phosphate + NADPH <=> N-acetyl-L-2-aminoadipate semialdehyde + NADP(+) + phosphate | intracellular | - | MetaCyc_GCUY_1814_MONOMER | -
MNXR14636_i: primary_alcohol:NADP+ oxidoreductase | H(+) + aldehyde + NADPH <=> NADP(+) + a primary alcohol | intracellular | 1.1.1.2, 1.1.1.71 | MetaCyc_GCUY_3105_MONOMER | -
MNXR37148_i | halide + a primary alcohol <=> 1-haloalkanes + H2O | intracellular | 3.8.1.5 | MetaCyc_GCUY_4097_MONOMER | -
MNXR61450_i | [protein]-disulfide + H2O + a primary alcohol <=> alkyl hydroperoxide + 2 peptidyl-cysteine | intracellular | 1.11.1.15 | MetaCyc_GCUY_1488_MONOMER | -
MNXR62107_i | H2O + NAD(+) + a primary alcohol <=> H(+) + NADH(2-) + alkyl hydroperoxide | intracellular | 1.8.1.- | MetaCyc_GCUY_3137_MONOMER or MetaCyc_GCUY_3138_MONOMER | -
MNXR63926_i | thioredoxin + alkyl hydroperoxide <=> thioredoxin disulfide + H2O + a primary alcohol | intracellular | 1.11.1.15 | MetaCyc_GCUY_3038_MONOMER | -
MNXR59196_i: Glycerophosphodiester glycerophosphohydrolase | H2O + glycerol 1-phosphodiester <=> H(+) + sn-glycerol 3-phosphate(2-) + a primary alcohol | intracellular | 3.1.4.46 | MetaCyc_GCUY_1338_MONOMER or MetaCyc_GCUY_5098_MONOMER | -
MNXR37894_i | 1-acyl-sn-glycerol 3-phosphate + phosphate <=> acyl monophosphate + sn-glycerol 3-phosphate(2-) | intracellular | 2.3.1.- | - | -
MNXR55516_i | Ubiquinone-8 + sn-glycerol 3-phosphate(2-) <=> ubiquinol-8 + glycerone phosphate | intracellular | 1.1.5.3, 1.1.99.5 | - | -
MNXR21689_i | fluoroacetaldehyde + glycerone phosphate <=> 5-fluoro-5-deoxy-d-ribulose-1-phosphate | intracellular | - | - | -
MNXR21688_i | 5-fluoro-5-deoxy-D-ribose-1-phosphate <=> 5-fluoro-5-deoxy-d-ribulose-1-phosphate | intracellular | 5.3.1.- | - | -
MNXR61130_i: acyl-ACP:sn-glycerol-3-phosphate 1-O-acyltransferase | sn-glycerol 3-phosphate(2-) + acyl-[acyl-carrier protein] <=> 1-acyl-sn-glycerol 3-phosphate + holo-[acyl-carrier protein] | intracellular | 2.3.1.15 | MetaCyc_GCUY_1717_MONOMER | -
MNXR63931_i | a 1,2-diacylglycerol-3-phosphate + holo-[acyl-carrier protein] <=> 1-acyl-sn-glycerol 3-phosphate + a 2,3,4-saturated fatty acyl-[acp] | intracellular | 2.3.1.51 | - | -
MNXR61131_i: acyl-ACP:1-acyl-sn-glycerol-3-phosphate 2-O-acyltransferase | a 1,2-diacylglycerol-3-phosphate + holo-[acyl-carrier protein] <=> 1-acyl-sn-glycerol 3-phosphate + acyl-[acyl-carrier protein] | intracellular | 2.3.1.51 | MetaCyc_GCUY_3670_MONOMER | -
MNXR61508_i | CO(2) + a 3-oxoacyl-[acp] + holo-[acyl-carrier protein] <=> a malonyl-[acp] + acyl-[acyl-carrier protein] | intracellular | 2.3.1.41 | MetaCyc_GCUY_817_MONOMER or MetaCyc_GCUY_1481_MONOMER | -
MNXR64045_i | a cis-delta5-C24:1-[acp] + a malonyl-[acp] <=> a cis-delta7-3-oxo-C26:1-[acp] + CO(2) + holo-[acyl-carrier protein] | intracellular | 2.3.1.41 | MetaCyc_GCUY_817_MONOMER or MetaCyc_GCUY_1481_MONOMER | -
MNXR64052_i | H(+) + a cis-delta7-3-oxo-C26:1-[acp] + NADPH <=> a cis-delta7-3-hydroxyC26:1-[acp] + NADP(+) | intracellular | 1.1.1.100 | MetaCyc_GCUY_1347_MONOMER or MetaCyc_GCUY_2337_MONOMER or MetaCyc_GCUY_4022_MONOMER or MetaCyc_GCUY_4181_MONOMER | -
MNXR24524_i | a cis-delta7-3-hydroxyC26:1-[acp] <=> a trans-delta2-cis-delta7-C26:2-[acp] + H2O | intracellular | - | - | -
MNXR64054_i | H(+) + NADH(2-) + a trans-delta2-cis-delta7-C26:2-[acp] <=> a cis-delta7-C26:1-[acp] + NAD(+) | intracellular | 1.3.1.- | MetaCyc_GCUY_1664_MONOMER | -
MNXR64033_i | a cis-delta7-C26:1-[acp] + a malonyl-[acp] <=> a cis-delta9-3-oxo-C28:1-[acp] + CO(2) + holo-[acyl-carrier protein] | intracellular | 2.3.1.41 | MetaCyc_GCUY_817_MONOMER or MetaCyc_GCUY_1481_MONOMER | -
MNXR64035_i | H(+) + a cis-delta9-3-oxo-C28:1-[acp] + NADPH <=> a cis-delta9-3-hydroxyC28:1-[acp] + NADP(+) | intracellular | 1.1.1.100 | MetaCyc_GCUY_1347_MONOMER or MetaCyc_GCUY_2337_MONOMER or MetaCyc_GCUY_4022_MONOMER or MetaCyc_GCUY_4181_MONOMER | -
MNXR24473_i | a cis-delta9-3-hydroxyC28:1-[acp] <=> a trans-delta2-cis-delta9-C28:2-[acp] + H2O | intracellular | - | - | -
MNXR64042_i | H(+) + NADH(2-) + a trans-delta2-cis-delta9-C28:2-[acp] <=> a cis-delta9-C28:1-[acp] + NAD(+) | intracellular | 1.3.1.- | MetaCyc_GCUY_1664_MONOMER | -
MNXR64020_i | a cis-delta11-3-oxo-C30:1-[acp] + CO(2) + holo-[acyl-carrier protein] <=> a cis-delta9-C28:1-[acp] + a malonyl-[acp] | intracellular | 2.3.1.41 | MetaCyc_GCUY_817_MONOMER or MetaCyc_GCUY_1481_MONOMER | -
MNXR47463_i | CO(2) + an acetoacetyl-[acp] + holo-[acyl-carrier protein] <=> acetyl-[acyl-carrier protein] + a malonyl-[acp] | intracellular | 2.3.1.41 | MetaCyc_GCUY_1480_MONOMER | -
MNXR64055_i | a cis,cis-delta17,35-C54:2-[acp] + a malonyl-[acp] <=> a cis,cis-delta19,37-3-oxo-C56:2-[acp] + CO(2) + holo-[acyl-carrier protein] | intracellular | 2.3.1.179 | MetaCyc_GCUY_1480_MONOMER | -
MNXR64059_i | H(+) + a cis,cis-delta19,37-3-oxo-C56:2-[acp] + NADPH <=> a cis,cis-delta19,37-3-hydroxy-C56:2-[acp] + NADP(+) | intracellular | 1.1.1.100 | MetaCyc_GCUY_1347_MONOMER or MetaCyc_GCUY_2337_MONOMER or MetaCyc_GCUY_4022_MONOMER or MetaCyc_GCUY_4181_MONOMER | -
MNXR24528_i | a cis,cis-delta19,37-3-hydroxy-C56:2-[acp] <=> a trans-delta2-cis,cis-delta19,37-C56:3-[acp] + H2O | intracellular | - | - | -
MNXR64064_i | H(+) + NADH(2-) + a trans-delta2-cis,cis-delta19,37-C56:3-[acp] <=> NAD(+) + a cis,cis-delta19-37-C56:2-[acp] | intracellular | 1.3.1.- | MetaCyc_GCUY_1664_MONOMER | -
MNXR64071_i | a malonyl-[acp] + a cis,cis-delta19-37-C56:2-[acp] <=> a cis,cis-delta21,39-3-oxo-C58:2-[acp] + CO(2) + holo-[acyl-carrier protein] | intracellular | 2.3.1.179 | MetaCyc_GCUY_1480_MONOMER | -
MNXR64074_i | H(+) + a cis,cis-delta21,39-3-oxo-C58:2-[acp] + NADPH <=> a cis,cis-delta21,39-3-hydroxyC58:2-[acp] + NADP(+) | intracellular | 1.1.1.100 | MetaCyc_GCUY_1347_MONOMER or MetaCyc_GCUY_2337_MONOMER or MetaCyc_GCUY_4022_MONOMER or MetaCyc_GCUY_4181_MONOMER | -
MNXR24560_i | a cis,cis-delta21,39-3-hydroxyC58:2-[acp] <=> a trans-delta2-cis,cis-delta21,39-C58:3-[acp] + H2O | intracellular | - | - | -
MNXR64077_i | H(+) + NADH(2-) + a trans-delta2-cis,cis-delta21,39-C58:3-[acp] <=> a cis,cis-delta21,39-C58:2-[acp] + NAD(+) | intracellular | 1.3.1.- | MetaCyc_GCUY_1664_MONOMER | -
MNXR24504_i | a cis-delta21-39-hydroxy-40-methyl-C59:1-[acp] <=> a cis,cis-delta21,39-C58:2-[acp] | intracellular | 2.1.1.- | - | -
MNXR595_i: 2-Oxoglutarate dehydrogenase complex | CoA + 2-oxoglutarate + NAD(+) <=> NADH(2-) + CO(2) + succinyl-CoA(5-) | intracellular | 1.2.1.52, 1.2.4.2, 1.8.1.4, 2.3.1.61 | MUL_2214 or MUL_2668 or MUL_3575 or MUL_3725 or MUL_3726 | -
MNXR48458_i: 2-oxoglutarate:[dihydrolipoyllysine-residue succinyltransferase]-lipoyllysine 2-oxidoreductase (decarboxylating, acceptor-succinylating) | 2 H(+) + 2-oxoglutarate + Enzyme N6-(lipoyl)lysine <=> CO(2) + [Dihydrolipoyllysine-residue succinyltransferase] S-succinyldihydrolipoyllysine | intracellular | 1.2.4.2 | MUL_2214 or MUL_2668 or MUL_3575 or MUL_3725 or MUL_3726 | -
MNXR5662_i: RXN-13158.c | NAD(+) + (2R,3S)-3-isopropylmalate(2-) <=> NADH(2-) + CO(2) + 4-methyl-2-oxopentanoate | intracellular | 1.1.1.85 | MUL_1953 | -
MNXR64061_i | H(+) + 2-carboxyl-cerotoyl-CoA <=> hexacosanoyl-CoA + CO(2) | intracellular | 6.4.1.3 | MetaCyc_GCUY_2778_MONOMER | -